RrC61838_p1 targets
Raphanus raphanistrum, PlantRegMap

Method: promoter scan with the factor's binding motif, no further support

Genes with the motif in their promoter (866):
RrC65_p4, RrC7781_p2, RrC12401_p1, RrC213_p3, RrC31474_p1, RrC6779_p2, RrC2190_p2, RrC1680_p2, RrC4500_p1, RrC4155_p4, RrC757_p1, RrC2770_p2, RrC10631_p1, RrC59645_p1, RrC11711_p2, RrC641_p6, RrC38_p1, RrC1754_p5, RrC1841_p1, RrC100_p4, RrC10761_p3, RrC11590_p1, RrC22123_p1, RrC2191_p2, RrC14190_p1,
RrC12454_p1, RrC4969_p3, RrC2036_p3, RrC200_p6, RrC1108_p6, RrC1840_p5, RrC24165_p1, RrC959_p2, RrC1657_p4, RrC9392_p3, RrC25739_p1, RrC42274_p1, RrC17472_p3, RrC14461_p2, RrC7505_p1, RrC5077_p1, RrC11211_p1, RrC23491_p1, RrC396_p11, RrC45_p1, RrC586_p1, RrC5367_p3, RrC2860_p3, RrC9573_p2, RrC1789_p4,
RrC26500_p1, RrC3029_p3, RrC19333_p1, RrC1129_p5, RrC5791_p3, RrC7663_p1, RrC2001_p6, RrC9685_p1, RrC751_p6, RrC2910_p4, RrC586_p3, RrC8357_p1, RrC10490_p1, RrC7340_p2, RrC9220_p2, RrC3442_p2, RrC9282_p1, RrC4163_p3, RrC13649_p1, RrC23998_p1, RrC423_p1, RrC1678_p2, RrC2705_p5, RrC1038_p3, RrC6612_p2,
RrC18086_p1, RrC3998_p4, RrC29477_p1, RrC9297_p1, RrC1455_p1, RrC252_p6, RrC1777_p4, RrC47306_p1, RrC1105_p2, RrC5084_p1, RrC2050_p1, RrC1522_p5, RrC23_p4, RrC5839_p1, RrC4186_p2, RrC230_p9, RrC15565_p1, RrC1868_p2, RrC2388_p6, RrC14462_p1, RrC6610_p3, RrC2238_p1, RrC7735_p1, RrC6215_p6, RrC1599_p1,
RrC5361_p1, RrC5526_p1, RrC21667_p1, RrC9350_p1, RrC19701_p1, RrC3070_p1, RrC16907_p2, RrC12761_p2, RrC6134_p1, RrC684_p6, RrC9051_p2, RrC952_p6, RrC93_p1, RrC7881_p1, RrC1966_p5, RrC23_p1, RrC7921_p1, RrC4895_p1, RrC760_p3, RrC6506_p2, RrC2683_p1, RrC10087_p1, RrC20870_p1, RrC24333_p1, RrC1158_p2,
RrC19721_p2, RrC1472_p2, RrC3676_p2, RrC12089_p1, RrC9517_p1, RrC1112_p2, RrC20274_p1, RrC2296_p1, RrC882_p1, RrC101_p1, RrC15_p12, RrC384_p2, RrC2864_p3, RrC3480_p4, RrC2149_p3, RrC10241_p1, RrC1003_p1, RrC55_p3, RrC2221_p1, RrC2156_p2, RrC42_p3, RrC2029_p1, RrC6261_p1, RrC11518_p1, RrC1799_p2,
RrC8143_p1, RrC745_p5, RrC5606_p3, RrC376_p9, RrC1054_p3, RrC355_p4, RrC1357_p2, RrC891_p3, RrC5273_p2, RrC9295_p1, RrC2957_p3, RrC2430_p1, RrC2459_p1, RrC3145_p5, RrC4582_p2, RrC1095_p9, RrC2064_p4, RrC13571_p2, RrC1371_p4, RrC16455_p1, RrC629_p8, RrC651_p4, RrC3783_p3, RrC53_p10, RrC3214_p1,
RrC7891_p1, RrC39_p6, RrC804_p5, RrC16479_p2, RrC1384_p4, RrC2919_p2, RrC11971_p3, RrC12460_p2, RrC2602_p1, RrC5028_p1, RrC4199_p1, RrC978_p5, RrC5326_p1, RrC2234_p1, RrC998_p5, RrC7304_p2, RrC3933_p3, RrC4195_p5, RrC3775_p2, RrC25468_p1, RrC591_p2, RrC6443_p1, RrC2706_p2, RrC5946_p2, RrC1299_p3,
RrC26194_p1, RrC7844_p2, RrC31375_p1, RrC3753_p1, RrC3152_p1, RrC4397_p1, RrC3043_p1, RrC10844_p1, RrC2360_p2, RrC2521_p2, RrC2297_p1, RrC3488_p4, RrC5570_p2, RrC235_p8, RrC1718_p4, RrC9382_p2, RrC2076_p3, RrC13258_p1, RrC216_p1, RrC9136_p1, RrC4730_p2, RrC6_p10, RrC43292_p1, RrC1748_p2, RrC9261_p2,
RrC575_p8, RrC19351_p1, RrC3898_p1, RrC3962_p5, RrC1174_p3, RrC2545_p1, RrC3032_p3, RrC196_p1, RrC353_p4, RrC208_p5, RrC31066_p1, RrC528_p4, RrC7084_p3, RrC9_p7, RrC705_p2, RrC10357_p1, RrC6458_p2, RrC27218_p1, RrC152_p7, RrC245_p7, RrC5018_p3, RrC6500_p1, RrC780_p6, RrC2343_p6, RrC933_p2,
RrC448_p8, RrC19299_p2, RrC4631_p1, RrC13217_p1, RrC2535_p1, RrC22400_p1, RrC1013_p8, RrC180_p8, RrC6268_p2, RrC9135_p1, RrC17113_p1, RrC20005_p1, RrC7574_p3, RrC10839_p4, RrC1778_p3, RrC665_p2, RrC1136_p9, RrC12591_p1, RrC11606_p1, RrC10087_p2, RrC866_p5, RrC6261_p2, RrC335_p9, RrC4871_p1, RrC23933_p1,
RrC2903_p1, RrC19246_p2, RrC1768_p2, RrC1653_p2, RrC7228_p2, RrC7498_p1, RrC1770_p5, RrC16110_p1, RrC8917_p1, RrC807_p9, RrC65_p14, RrC670_p1, RrC2132_p4, RrC796_p4, RrC2015_p1, RrC10181_p3, RrC629_p9, RrC10587_p2, RrC9612_p2, RrC1472_p1, RrC2131_p1, RrC82_p13, RrC29448_p1, RrC1198_p6, RrC8259_p1,
RrC426_p6, RrC3048_p2, RrC350_p6, RrC893_p5, RrC1744_p2, RrC2422_p1, RrC9440_p3, RrC2531_p5, RrC3434_p2, RrC1198_p5, RrC25651_p1, RrC6130_p1, RrC4540_p1, RrC36476_p1, RrC3025_p1, RrC11436_p1, RrC459_p6, RrC2950_p5, RrC533_p4, RrC14162_p1, RrC9117_p1, RrC9350_p2, RrC3669_p2, RrC32_p14, RrC16149_p1,
RrC1888_p2, RrC2439_p2, RrC272_p1, RrC14437_p3, RrC230_p1, RrC11497_p2, RrC8898_p1, RrC13883_p1, RrC2500_p3, RrC12999_p1, RrC17244_p1, RrC726_p4, RrC5324_p2, RrC6748_p1, RrC5280_p1, RrC4222_p1, RrC3166_p4, RrC6265_p1, RrC4740_p5, RrC18250_p1, RrC1170_p2, RrC2857_p4, RrC2254_p1, RrC1791_p2, RrC1050_p5,
RrC4558_p1, RrC725_p1, RrC8905_p2, RrC1752_p1, RrC26391_p1, RrC106_p3, RrC281_p6, RrC1577_p5, RrC8720_p2, RrC1369_p2, RrC9848_p1, RrC3677_p1, RrC26466_p1, RrC5964_p2, RrC20553_p1, RrC29208_p1, RrC7615_p1, RrC4688_p1, RrC8852_p1, RrC20076_p1, RrC4619_p1, RrC1214_p1, RrC17027_p1, RrC4106_p2, RrC30812_p1,
RrC1251_p1, RrC9289_p1, RrC87_p1, RrC1588_p6, RrC1724_p6, RrC640_p4, RrC1266_p5, RrC9262_p2, RrC1078_p3, RrC22524_p1, RrC4188_p2, RrC1088_p5, RrC12470_p1, RrC22881_p1, RrC3479_p3, RrC8528_p1, RrC937_p3, RrC11986_p2, RrC7731_p3, RrC263_p1, RrC10137_p2, RrC2596_p3, RrC2569_p1, RrC2911_p1, RrC5446_p1,
RrC712_p3, RrC11971_p2, RrC299_p3, RrC9392_p1, RrC31866_p1, RrC15241_p1, RrC15501_p1, RrC11452_p2, RrC3871_p2, RrC1631_p2, RrC3880_p2, RrC7885_p1, RrC2383_p2, RrC1382_p4, RrC5140_p2, RrC1896_p2, RrC2309_p3, RrC18420_p1, RrC1402_p4, RrC2914_p1, RrC2532_p5, RrC15902_p1, RrC10878_p1, RrC381_p2, RrC134_p6,
RrC208_p10, RrC196_p8, RrC32338_p1, RrC17288_p1, RrC25434_p1, RrC806_p10, RrC7184_p1, RrC3133_p1, RrC3896_p5, RrC7898_p1, RrC17832_p1, RrC3927_p4, RrC2732_p2, RrC12130_p1, RrC9679_p1, RrC7439_p2, RrC4762_p1, RrC539_p3, RrC2564_p1, RrC33526_p1, RrC4246_p2, RrC6169_p1, RrC262_p11, RrC9594_p1, RrC21045_p1,
RrC22259_p1, RrC10157_p1, RrC29242_p1, RrC1609_p3, RrC4040_p2, RrC6769_p1, RrC876_p1, RrC8064_p1, RrC8152_p1, RrC5127_p3, RrC2353_p4, RrC2207_p1, RrC1480_p1, RrC6024_p1, RrC21094_p1, RrC3457_p4, RrC20109_p2, RrC929_p2, RrC891_p2, RrC16090_p1, RrC15_p17, RrC22159_p1, RrC233_p6, RrC24735_p1, RrC6932_p1,
RrC9365_p2, RrC9404_p1, RrC28949_p1, RrC107_p2, RrC3142_p1, RrC8136_p1, RrC214_p8, RrC391_p6, RrC998_p6, RrC5382_p2, RrC719_p9, RrC7751_p1, RrC4095_p3, RrC2805_p1, RrC17866_p1, RrC3069_p1, RrC25487_p1, RrC39895_p1, RrC815_p5, RrC6967_p1, RrC3582_p5, RrC2148_p2, RrC2327_p2, RrC3620_p1, RrC8131_p2,
RrC1065_p1, RrC3693_p3, RrC5224_p1, RrC87_p3, RrC4565_p1, RrC6492_p2, RrC3371_p2, RrC6122_p3, RrC10022_p1, RrC11545_p1, RrC6552_p1, RrC396_p12, RrC9230_p1, RrC4455_p1, RrC5171_p2, RrC9557_p1, RrC23441_p1, RrC3547_p4, RrC3576_p1, RrC3835_p2, RrC23216_p1, RrC4086_p4, RrC8024_p1, RrC17959_p1, RrC598_p3,
RrC6999_p1, RrC533_p5, RrC1036_p5, RrC9326_p1, RrC1745_p2, RrC2916_p2, RrC181_p10, RrC4717_p2, RrC141_p1, RrC1201_p4, RrC185_p5, RrC1338_p2, RrC24800_p1, RrC5611_p5, RrC13805_p1, RrC1859_p5, RrC9405_p1, RrC1024_p2, RrC5774_p1, RrC133_p5, RrC2721_p4, RrC7388_p1, RrC24132_p1, RrC11109_p2, RrC4514_p2,
RrC25015_p1, RrC11002_p2, RrC6118_p1, RrC4414_p2, RrC6106_p3, RrC4656_p1, RrC20821_p2, RrC13266_p2, RrC309_p8, RrC25633_p1, RrC10465_p1, RrC1193_p1, RrC20325_p1, RrC7364_p1, RrC3655_p3, RrC6468_p2, RrC3053_p1, RrC878_p6, RrC241_p8, RrC36379_p1, RrC9105_p2, RrC1377_p5, RrC14308_p1, RrC493_p4, RrC2269_p6,
RrC6114_p4, RrC1436_p5, RrC3438_p4, RrC773_p1, RrC2112_p5, RrC8573_p1, RrC5763_p1, RrC8465_p1, RrC14437_p2, RrC7698_p1, RrC353_p3, RrC1145_p1, RrC909_p3, RrC109_p12, RrC1704_p1, RrC302_p7, RrC8692_p1, RrC640_p5, RrC3739_p5, RrC1056_p4, RrC841_p1, RrC546_p9, RrC3672_p3, RrC6586_p3, RrC5945_p2,
RrC453_p4, RrC5780_p2, RrC5539_p2, RrC7312_p1, RrC2444_p3, RrC1850_p4, RrC5027_p2, RrC187_p2, RrC7886_p2, RrC29751_p1, RrC6561_p1, RrC1179_p2, RrC4113_p2, RrC55_p4, RrC38543_p1, RrC1122_p7, RrC1609_p1, RrC9881_p1, RrC379_p1, RrC4322_p2, RrC24720_p1, RrC13956_p1, RrC3900_p1, RrC4296_p3, RrC4529_p3,
RrC10490_p2, RrC5633_p1, RrC6376_p1, RrC15026_p1, RrC14261_p1, RrC13778_p1, RrC2761_p1, RrC6858_p2, RrC10453_p2, RrC21035_p1, RrC19034_p1, RrC4119_p1, RrC5067_p2, RrC9879_p1, RrC4688_p2, RrC5328_p2, RrC827_p2, RrC7633_p1, RrC11101_p1, RrC14023_p1, RrC452_p10, RrC27730_p1, RrC21476_p1, RrC10414_p1, RrC396_p10,
RrC25681_p1, RrC2576_p6, RrC3400_p2, RrC2311_p2, RrC7312_p2, RrC3_p3, RrC432_p7, RrC12835_p1, RrC142_p6, RrC512_p4, RrC1850_p3, RrC41_p6, RrC4737_p3, RrC47807_p1, RrC27328_p1, RrC4483_p4, RrC17569_p1, RrC18642_p1, RrC2753_p1, RrC3336_p2, RrC5128_p1, RrC3860_p1, RrC542_p2, RrC8790_p1, RrC7188_p1,
RrC546_p8, RrC35235_p1, RrC28192_p1, RrC21451_p1, RrC5876_p3, RrC9613_p1, RrC7978_p4, RrC24904_p1, RrC5246_p3, RrC10404_p1, RrC23_p2, RrC6553_p1, RrC2506_p2, RrC25_p2, RrC6300_p1, RrC121_p5, RrC250_p4, RrC181_p4, RrC6933_p3, RrC5311_p1, RrC16884_p1, RrC7568_p5, RrC1071_p2, RrC2797_p3, RrC19461_p1,
RrC10729_p3, RrC11514_p1, RrC20593_p1, RrC1678_p1, RrC7729_p2, RrC398_p5, RrC878_p5, RrC10204_p1, RrC14470_p1, RrC14962_p1, RrC5633_p2, RrC14814_p1, RrC17815_p1, RrC16113_p1, RrC302_p9, RrC511_p6, RrC2150_p1, RrC5751_p1, RrC4834_p2, RrC16461_p1, RrC3820_p2, RrC14076_p2, RrC16467_p1, RrC38207_p1, RrC1917_p2,
RrC1139_p1, RrC1948_p4, RrC11124_p2, RrC5389_p1, RrC107_p3, RrC14087_p1, RrC583_p3, RrC3229_p2, RrC31427_p1, RrC20547_p1, RrC10171_p1, RrC1211_p4, RrC675_p1, RrC226_p5, RrC13178_p1, RrC23214_p1, RrC2166_p2, RrC8530_p1, RrC9399_p1, RrC14793_p1, RrC3267_p4, RrC13310_p2, RrC8721_p1, RrC2356_p3, RrC3338_p3,
RrC856_p1, RrC6558_p1, RrC4195_p4, RrC2281_p4, RrC371_p1, RrC13808_p1, RrC2002_p2, RrC3944_p2, RrC16288_p1, RrC480_p5, RrC1544_p7, RrC1910_p1, RrC1357_p3, RrC8196_p1, RrC1709_p3, RrC745_p8, RrC3561_p3, RrC1784_p7, RrC4632_p1, RrC430_p4, RrC27968_p1, RrC2889_p2, RrC508_p5, RrC6341_p1, RrC636_p8,
RrC11100_p1, RrC3238_p4, RrC13990_p1, RrC30_p4, RrC14626_p1, RrC9509_p3, RrC7568_p4, RrC6789_p2, RrC9067_p1, RrC11785_p1, RrC18462_p1, RrC6780_p1, RrC121_p4, RrC3718_p2, RrC736_p1, RrC341_p3, RrC15742_p1, RrC2910_p1, RrC17668_p2, RrC7012_p1, RrC1942_p2, RrC43488_p1, RrC10196_p3, RrC6667_p2, RrC7463_p1,
RrC354_p1, RrC2943_p2, RrC1404_p2, RrC20449_p2, RrC4356_p1, RrC6188_p1, RrC577_p3, RrC1532_p3, RrC1865_p4, RrC314_p5, RrC23551_p1, RrC12729_p1, RrC3927_p2, RrC28416_p1, RrC5894_p2, RrC9781_p1, RrC213_p9, RrC8631_p1, RrC28_p11, RrC3488_p1, RrC3314_p1, RrC163_p1, RrC8_p9, RrC569_p4, RrC159_p1,
RrC12173_p1, RrC12592_p2, RrC727_p2, RrC4930_p2, RrC4740_p4, RrC32599_p1, RrC81_p3, RrC262_p2, RrC1346_p3, RrC15957_p1, RrC413_p11, RrC6151_p1, RrC19315_p1, RrC796_p5, RrC1053_p5, RrC2341_p1, RrC180_p1, RrC5542_p2, RrC3677_p2, RrC1490_p6, RrC9570_p4, RrC4905_p4, RrC19846_p1, RrC1645_p2, RrC111_p3,
RrC5700_p3, RrC17548_p1, RrC3344_p1, RrC7430_p1, RrC706_p5, RrC23096_p1, RrC791_p2, RrC8507_p1, RrC796_p3, RrC62_p8, RrC2710_p2, RrC6429_p1, RrC16749_p1, RrC2433_p6, RrC942_p2, RrC2029_p2
